Tmem179b
Organism: Rattus norvegicus (translated from human by orthology)
Identifier: A0A8I6AC18

Regulation collected from pathway and interaction resources:
1. Foxp3 regulates transcription of Tmem179b [HTRIdb; PMID 20554955]